A KEGG organism pathway
Organism: Thermothielavioides terrestris (Eukaryotes > Fungi > Ascomycetes > Sordariomycetes)
Genes are placed on KEGG's reference pathway by orthology. The organism may not use every step.

Interactions and regulation (reference wiring, genes placed by orthology):
* Key: -> activation, -| inhibition, => induced expression, =| repressed expression, --- binding, -+- dissociation, ..> indirect effect, -/- lost interaction, ... state change.
* THITE_2119421 [DRS2] --- THITE_2106565 [TMEM30]
* THITE_2119421 [DRS2] ... Phosphatidylserine
* THITE_2069455 [RAB5B] --- THITE_2108240 [VPS3] group (THITE_2108240 [VPS3], THITE_2122100 [VPS8], THITE_2148406 [VPS11], THITE_2119126 [VPS16], THITE_2118746 [VPS18], THITE_2121546 [VPS33A])
* THITE_2123185 [DUSP2S] -| THITE_2049821 [ERK]
* THITE_2049821 [ERK] => THITE_127365 [ATP2A] (indirect effect)
* THITE_2112060 [PQLC2]/THITE_2118671 [PQLC2] ... L-Arginine
* THITE_2148406 [VPS11] group (THITE_2148406 [VPS11], THITE_2119126 [VPS16], THITE_2118746 [VPS18], THITE_2121546 [VPS33A], THITE_164797 [VPS39], THITE_2117942 [VPS41]) --- THITE_2107012 [RAB7A]

Genes:
* THITE_2116096: hypothetical protein [K04718; EC 2.7.1.91]
* THITE_2049821: hypothetical protein [K04371; EC 2.7.11.24]
* THITE_127365: hypothetical protein [K05853; EC 7.2.2.10]
* THITE_2082381: hypothetical protein [K04441; EC 2.7.11.24]
* THITE_2123185: hypothetical protein [K04459; EC 3.1.3.16, 3.1.3.48]
* THITE_2119421: hypothetical protein [K14802; EC 7.6.2.1]
* THITE_2106565: hypothetical protein [K26935]
* THITE_2120978: hypothetical protein [K12366]
* THITE_2111869: hypothetical protein [K04392]
* THITE_2069455: hypothetical protein [K07888]
* THITE_2108240: hypothetical protein [K20177]
* THITE_2122100: hypothetical protein [K20178]
* THITE_2148406: hypothetical protein [K20179]
* THITE_2119126: hypothetical protein [K20180]
* THITE_2118746: hypothetical protein [K20181]
* THITE_2121546: hypothetical protein [K20182]
* THITE_164797: hypothetical protein [K20183]
* THITE_2117942: hypothetical protein [K20184]
* THITE_2107012: hypothetical protein [K07897; EC 3.6.5.2]
* THITE_2112060: hypothetical protein [K23678]
* THITE_2118671: hypothetical protein [K23678]
* THITE_2116544: hypothetical protein [K01476; EC 3.5.3.1]
* THITE_2106904: hypothetical protein [K01581; EC 4.1.1.17]
* THITE_2077933: hypothetical protein [K00411; EC 7.1.1.8]
* THITE_21868: hypothetical protein [K01052; EC 3.1.1.13]

This pathway is Efferocytosis - Thermothielavioides terrestris.
KEGG pathway ttt04148
Class: Cellular Processes > Transport and catabolism
